Organism: Paraburkholderia piptadeniae. Proteins placed by automatic annotation (unreviewed entries).

Member: L-rhamnose mutarotase (EC 5.1.3.32). Genes: rhaM (BN2476_850003, A0A1N7STA5)
  alpha-L-rhamnose = beta-L-rhamnose [RHEA:25584]

Pathway: L-rhamnose metabolism (carbohydrate metabolism) in Paraburkholderia piptadeniae.
